Cell cycle organisation > cytokinesis > preprophase microtubule organization > TON1-TRM-PP2A (TTP) preprophase band formation complex
Fragaria vesca, MapMan bin assignment (PLAZA 5.0)

Identifier: 13.4.1.2
Parent bin: Cell cycle organisation > cytokinesis > preprophase microtubule organization
Child terms with annotated genes: Cell cycle organisation > cytokinesis > preprophase microtubule organization > TON1-TRM-PP2A (TTP) preprophase band formation complex > component TON1 (1); Cell cycle organisation > cytokinesis > preprophase microtubule organization > TON1-TRM-PP2A (TTP) preprophase band formation complex > component TRM (2); Cell cycle organisation > cytokinesis > preprophase microtubule organization > TON1-TRM-PP2A (TTP) preprophase band formation complex > catalytic component PP2A-phosphatase (4); Cell cycle organisation > cytokinesis > preprophase microtubule organization > TON1-TRM-PP2A (TTP) preprophase band formation complex > scaffolding component PP2A-phosphatase (2); Cell cycle organisation > cytokinesis > preprophase microtubule organization > TON1-TRM-PP2A (TTP) preprophase band formation complex > PP2A-phosphatase regulatory component TON2/FASS (1)

Cell cycle organisation > cytokinesis > preprophase microtubule organization > TON1-TRM-PP2A (TTP) preprophase band formation complex > component TON1 (1):
FvH4_7g20520

Cell cycle organisation > cytokinesis > preprophase microtubule organization > TON1-TRM-PP2A (TTP) preprophase band formation complex > component TRM (2):
FvH4_5g13690, FvH4_6g46710

Cell cycle organisation > cytokinesis > preprophase microtubule organization > TON1-TRM-PP2A (TTP) preprophase band formation complex > catalytic component PP2A-phosphatase (4):
FvH4_6g21560, FvH4_5g16000, FvH4_3g45210, FvH4_4g35390

Cell cycle organisation > cytokinesis > preprophase microtubule organization > TON1-TRM-PP2A (TTP) preprophase band formation complex > scaffolding component PP2A-phosphatase (2):
- FvH4_4g27700
- FvH4_5g12331

Cell cycle organisation > cytokinesis > preprophase microtubule organization > TON1-TRM-PP2A (TTP) preprophase band formation complex > PP2A-phosphatase regulatory component TON2/FASS (1):
- FvH4_4g17580
